A KEGG organism pathway
Organism: Venturia canescens (Eukaryotes > Animals > Insects > Hymenoptera)
The steps and any description are KEGG's general ones. This genome's genes are matched to them by orthology.

Interactions and regulation (reference wiring, genes placed by orthology):
- Lop2 activates Galphaq/Gbeta76C.
- Galphaq/Gbeta76C activates Plc21C/122414274 [PLCB]/122417842 [PLCB].
- Plc21C/122414274 [PLCB]/122417842 [PLCB] activates Diacylglycerol and D-myo-Inositol 1,4,5-trisphosphate.
- Arachidonate activates trp.
- Calcium cation acts indirectly on trp.
- Lop2 binds (3R)-11-cis-3-Hydroxyretinal/(3S)-11-cis-3-Hydroxyretinal.
- Lop2 binds (3R)-all-trans-3-Hydroxyretinal/(3S)-all-trans-3-Hydroxyretinal.

Genes:
- Lop2 (122418060): rhodopsin, long-wavelength-like isoform X1 [K13802]
- Galphaq (122419376): G protein alpha q subunit isoform X1 [K04634]
- Gbeta76C (122413742): guanine nucleotide-binding protein subunit beta-2 [K07972]
- Plc21C (122405701): 1-phosphatidylinositol 4,5-bisphosphate phosphodiesterase classes I and II isoform X1 [K05858; EC 3.1.4.11]
- 122414274: 1-phosphatidylinositol 4,5-bisphosphate phosphodiesterase-like [K05858; EC 3.1.4.11]
- 122417842: 1-phosphatidylinositol 4,5-bisphosphate phosphodiesterase-like isoform X1 [K05858; EC 3.1.4.11]
- trp (122407723): transient receptor potential protein [K04967]

The pathway described above: Phototransduction - fly - Venturia canescens
KEGG pathway vcan04745
Class: Organismal Systems > Sensory system

Phototransduction is the process that converts the signal of light (photons) into a change of membrane potential in photoreceptor cells. Drosophila visual signaling is initiated with the activation of rhodopsin by light. Rhodopsin is composed of a protein, opsin, covalently linked to a chromophore, 3-hydroxy-11-cis-retinal. Upon absorption of a light photon the chromophore is isomerized from the 11-cis to the all-trans configuration which induces a structural change that activates the opsin. This photoconversion activates heterotrimeric Gq protein via GTP-GDP exchange, releasing the G(alpha)q subunit. G(alpha)q activates PLC, generating InsP3 and DAG from PIP2. DAG may further release polyunsaturated fatty acids (PUFAs) via action of DAG lipase. This reaction leads to the opening of cation-selective channels (trp and trpl genes) and causes the depolarization of the photoreceptor cells. The transduction proteins rhodopsin, G(alpha)q, PLC, PKC, TRP, and TRPL are coordinated by a polymer of INAD scaffold proteins.
